KBase model GCF_000015765.1: Pyrimidine metabolism
Organism: Methanocorpusculum labreanum Z
26 reactions and 17 genes.
The model file names no subsystems; reactions are grouped by the subsystem or pathway that their identifiers have in BiGG, VMH, KEGG or MetaCyc, so a group may be only a fragment of its pathway.

1. ATP:CMP phosphotransferase, EC 2.7.4.14, 2.7.4.25
   ATP + CMP + H+ <=> ADP + CDP  (cytosol)
   Genes: cmk
   KEGG R00512

2. ATP:CDP phosphotransferase, EC 2.7.4.6
   ATP + CDP <=> ADP + CTP  (cytosol)
   Genes: ndk
   KEGG R00570

3. UTP:ammonia ligase(ADP-forming), EC 6.3.4.2
   ATP + NH3 + UTP <=> ADP + Phosphate + CTP + 2 H+  (cytosol)
   Genes: pyrG
   KEGG R00571

4. CTP aminohydrolase, EC 3.5.4.13
   H2O + CTP + H+ => NH3 + UTP  (cytosol)
   Genes: dcd and dcd
   KEGG R00568

5. UTP:L-glutamine amido-ligase (ADP-forming), EC 6.3.4.2
   H2O + ATP + L-Glutamine + UTP => ADP + Phosphate + L-Glutamate + CTP + 2 H+  (cytosol)
   Genes: pyrG
   KEGG R00573

6. 2'-Deoxyuridine 5'-triphosphate:oxydized-thioredoxin 2'-oxidoreductase, EC 1.17.4.2
   CTP + trdrd => H2O + dCTP + trdox  (cytosol)
   KEGG R02022

7. ATP:dCDP phosphotransferase, EC 2.7.4.6
   ATP + dCDP <=> ADP + dCTP  (cytosol)
   Genes: ndk
   KEGG R02326

8. dCTP aminohydrolase, EC 3.5.4.13
   H2O + H+ + dCTP => NH3 + dUTP  (cytosol)
   Genes: dcd and dcd
   KEGG R02325

9. ATP:dUDP phosphotransferase, EC 2.7.4.6
   ATP + dUDP <=> ADP + dUTP  (cytosol)
   Genes: ndk
   KEGG R02331

10. dUTP nucleotidohydrolase, EC 3.6.1.19, 3.6.1.23
   H2O + dUTP => PPi + 2 H+ + dUMP  (cytosol)
   KEGG R02100

11. 2'-Deoxyuridine 5'-monophosphate phosphohydrolase, EC 3.1.3.5
   H2O + dUMP => Phosphate + Deoxyuridine  (cytosol)
   Genes: surE
   KEGG R02102

12. 5,10-Methylenetetrahydrofolate:dUMP C-methyltransferase, EC 2.1.1.45
   5-10-Methylenetetrahydrofolate + dUMP => dTMP + Dihydrofolate  (cytosol)
   Genes: MLAB_RS00580
   KEGG R02101

13. ATP:dTMP phosphotransferase, EC 2.7.4.12, 2.7.4.13, 2.7.4.9
   ATP + H+ + dTMP <=> ADP + dTDP  (cytosol)
   Genes: tmk
   KEGG R02094

14. ATP:dTDP phosphotransferase, EC 2.7.4.6
   ATP + dTDP <=> ADP + TTP  (cytosol)
   Genes: ndk
   KEGG R02093

15. ATP:UDP phosphotransferase, EC 2.7.4.6
   ATP + UDP <=> ADP + UTP  (cytosol)
   Genes: ndk
   KEGG R00156

16. ATP:dCMP phosphotransferase, EC 2.7.4.14, 2.7.4.25
   ATP + H+ + dCMP <=> ADP + dCDP  (cytosol)
   Genes: cmk
   KEGG R01665

17. Cytosine aminohydrolase, EC 3.5.4.1
   H2O + H+ + Cytosine => NH3 + Uracil  (cytosol)
   Genes: MLAB_RS06980
   KEGG R00974

18. uracil hydro-lyase (adding D-ribose 5-phosphate;pseudouridine-5'-phosphate-forming), EC 3.2.-.-, 4.2.1.70
   Uracil + ribose-5-phosphate => H2O + Pseudouridine 5'-phosphate  (cytosol)
   Genes: truA
   KEGG R01055

19. Orotidine-5'-phosphate:diphosphate phospho-alpha-D-ribosyl-transferase, EC 2.4.2.10
   PRPP + Orotate => PPi + H+ + Orotidylic acid  (cytosol)
   Genes: MLAB_RS04050 and pyrE
   KEGG R01870

20. orotidine-5'-phosphate carboxy-lyase (UMP-forming), EC 4.1.1.23
   H+ + Orotidylic acid => CO2 + UMP  (cytosol)
   Genes: pyrF
   KEGG R00965

21. ATP:UMP phosphotransferase, EC 2.7.4.14, 2.7.4.22, 2.7.4.4
   ATP + H+ + UMP => ADP + UDP  (cytosol)
   KEGG R00158

22. (S)-Dihydroorotate amidohydrolase, EC 3.5.2.3
   H2O + S-Dihydroorotate <=> H+ + N-Carbamoyl-L-aspartate  (cytosol)
   Genes: MLAB_RS01900
   KEGG R01993

23. ITP:cytidine 5'-phosphotransferase, EC 2.7.1.48
   ITP + Cytidine <=> CMP + H+ + IDP  (cytosol)
   Genes: cmk
   KEGG R00962

24. 5-Methylcytosine aminohydrolase, EC 3.5.4.1
   H2O + H+ + 5-Methylcytosine => NH3 + Thymine  (cytosol)
   Genes: MLAB_RS06980
   KEGG R01411

25. hydrogen-carbonate:L-glutamine amido-ligase (ADP-forming, carbamate-phosphorylating), EC 6.3.5.5
   H2O + 2 ATP + L-Glutamine + H2CO3 => 2 ADP + Phosphate + L-Glutamate + 2 H+ + Carbamoylphosphate  (cytosol)
   Genes: carA and carB
   KEGG R00575

26. Carbamoyl-phosphate:L-aspartate carbamoyltransferase, EC 2.1.3.2
   L-Aspartate + Carbamoylphosphate => Phosphate + H+ + N-Carbamoyl-L-aspartate  (cytosol)
   Genes: pyrB or pyrI
   KEGG R01397

Genes: cmk, ndk, pyrF, MLAB_RS06980, MLAB_RS04050, pyrE, MLAB_RS01900, truA, pyrG, pyrB, pyrI, dcd, carA, carB, surE, tmk, MLAB_RS00580